# OSM
Organism: Homo sapiens
Modification: phosphorylation
Evidence: text mining, prediction, high-throughput screens or automatic expansion of pathway diagrams; not curated as such by hand; the effect may be indirect
Protein name: Oncostatin-M

Proteins and sites reported downstream:
- RAF1: Ser338 [Sparser; PMID 18821707]
- STAT1: Tyr701 [REACH, Sparser; PMID 25986861, 32864202]; Ser727 [REACH, Sparser; PMID 28560754]
- STAT3: Tyr705 [REACH, Sparser; PMID 12061840, 17081797, 24058749, 25246098, 25986861, 26211367, 29330478, 30143645, 30899259, 31875548]; Ser727 [REACH, Sparser; PMID 17081797, 18829527, 21801384, 24487064, 25986861, 26211367, 27110918, 31875548]
- STAT6: Tyr641 [REACH, Sparser; PMID 16547273]